Xylan degradation in Cellulomonas cellasea DSM 20118

Class: Glycan degradation. Proteins placed by automatic annotation (unreviewed entries).

Other members. Genes: Q760_04565 (A0A0A0B4D5)
